FMN biosynthesis in Cyclobacterium marinum DSM 745

Class: Cofactor biosynthesis. Proteins placed by automatic annotation (unreviewed entries).

Sub-pathway: FMN from riboflavin (ATP route)
Step 1 of 1: riboflavin kinase (EC 2.7.1.26); FAD synthase (EC 2.7.7.2). Genes: Cycma_4871 (G0J6P1)
  riboflavin + ATP = FMN + ADP + H(+) [RHEA:14357]
  FMN + ATP + H(+) = FAD + diphosphate [RHEA:17237]
